# IgSF CAM signaling - Zonotrichia leucophrys gambelii (white-crowned sparrow)
KEGG pathway zle04517
Organism: Zonotrichia leucophrys gambelii (white-crowned sparrow) (Eukaryotes > Animals > Birds > Passeriformes)
Projected from a reference pathway through KEGG orthologs, so not all of it need apply to this organism.
Only part of this genome's gene assignments is listed here.

[Interactions and regulation (reference wiring, genes placed by orthology)]
- NRCAM binds NRCAM.
- NRCAM activates the complex of NRP2 + PLXNA4/PLXNA1/PLXNA2, ANK2/ANK3, EZR and KCNQ2/KCNQ3.
- ANK2/ANK3 binds SPTBN1 group (SPTBN1, SPTBN5, SPTBN4, SPTAN1, 135460260 [SPTBN2]).
- EZR binds ACTB/ACTG1/135452482 [ACTB_G1].
- PTK2 activates FYN/SRC.
- FYN/SRC activates RHOA.
- F11R binds F11R.
- F11R activates AFDN, RAPGEF6/RAPGEF2, the complex of PARD3 + PARD6G/PARD6A/PARD6B + PRKCI and TJP2.
- RAPGEF6/RAPGEF2 activates RAP1A/RAP1B.
- AFDN activates RAP1A/RAP1B.
- NFASC binds NRCAM.
- CNTN1 binds NRCAM.
- GLDN binds NRCAM.
- NTN3/NTN1 binds UNC5C group (UNC5C, UNC5B, UNC5A, UNC5D).
- UNC5C group activates PTPN11.
- SRC activates UNC5C group by phosphorylation.
- PTK2 activates UNC5C group by phosphorylation.
- PAK1/135447725 [PAK1]/135460716 [PAK1] activates CDC42 and RAC1.
- PLCG1/PLCG2/135444705 [PLCG1] activates D-myo-Inositol 1,4,5-trisphosphate.
- ITGA5/ITGB3 binds F11R.
- ITGB2 binds F11R.
- JAM2/JAM3 binds JAM2.
- JAM2 activates the complex of PARD3 + PARD6G/PARD6A/PARD6B + PRKCI and TJP2.
- ITGA4/ITGB1 binds JAM2.
- JAM2/JAM3 binds JAM3.
- JAM3 activates the complex of PARD3 + PARD6G/PARD6A/PARD6B + PRKCI and TJP2.
- CXADR binds JAM3.
- ITGB2 binds JAM3.
- GLDN binds NFASC.
- NFASC activates ANK2/ANK3, EZR and SCN8A.
- SLIT1/SLIT2 binds ROBO1/ROBO2.
- ROBO1/ROBO2 activates SRGAP1/SRGAP3/SRGAP2 and ABL1.
- ROBO1/ROBO2 inhibits AKT3/AKT1/AKT2.
- ABL1 inhibits CTNNB1 by phosphorylation.
- CTNNB1 binds CDH2.
- SRGAP1/SRGAP3/SRGAP2 inhibits CDC42 and RHOA.
- AKT3/AKT1/AKT2 inhibits GSK3B by phosphorylation.
- GSK3B inhibits CTNNB1 by phosphorylation.
- ROBO3 activates ROBO1/ROBO2.
- ITGB2/135460554 [ITGAX] binds JAM3.
- ITGA5/ITGB3 binds JAM3.
- IGSF5 binds IGSF5.
- IGSF5 activates MAGI1.
- JAM3/135457362 [JAML] binds CXADR.
- CXADR activates MPDZ, MAGI1 and RAPGEF6.
- MAGI1 activates RAP1A/RAP1B.
- RAPGEF6 activates RAP1A/RAP1B.
- CXADR binds CXADR.
- NRCAM binds NFASC.
- The complex of CNTNAP1 + CNTN1 binds NFASC.
- SLIT2 binds ROBO2.
- ROBO2 activates SRGAP1/SRGAP3/SRGAP2.
- SRGAP1/SRGAP3/SRGAP2 inhibits the complex of MYH9/MYH11/MYH10 + MYL6.
- The complex of WASL + PAK6 group (PAK6, PAK1, PAK2, PAK5, 135447725 [PAK1], 135460716 [PAK1], 135441452 [PAK3], 135441719 [PAK3], 135455541 [PAK3], 135460135 [PAK3], 135460714 [PAK3], 135461039 [PAK3]) activates ACTB/ACTG1/135452482 [ACTB_G1].
- 135457385 [ESAM] binds 135457385 [ESAM].
- 135457385 [ESAM] activates MAGI1.
- CLMP binds CLMP.
- 135457362 [JAML] binds 135457362 [JAML].
- CXADR binds 135457362 [JAML].
- CNTN1 binds CNTN1.
- CNTN1 activates EPB41L3/EPB41L2/EPB41L1 and FYN.
- EPB41L3/EPB41L2/EPB41L1 binds SPTAN1/135460260 [SPTBN2].
- NFASC binds CNTN1.
- NRCAM binds CNTN1.
- PTPRZ1 binds CNTN1.
- CNTNAP1 activates CNTN1.
- SLIT2 binds the complex of ROBO1 + ROBO4.
- The complex of ROBO1 + ROBO4 activates UNC5C group, CDC42, PXN and GIT1.
- UNC5C group inhibits KDR.
- GIT1 inhibits ARF6.
- ARF6 activates RAC1.
- PXN inhibits ARF6.
- CDC42 activates BAIAP2.
- BAIAP2 indirectly activates ACTB/ACTG1/135452482 [ACTB_G1].
- ITGA4/ITGB1 binds 135457362 [JAML].
- PTPRD/PTPRF/PTPRS binds PTPRD/PTPRF/PTPRS.
- PTPRD/PTPRF/PTPRS activates PPFIA2/PPFIA1/PPFIA4, the complex of CASKIN1/CASKIN2 + CASK and TRIO.
- PPFIA2/PPFIA1/PPFIA4 activates ERC1, RIMS1, GIT1 and GRIP1/GRIP2.
- TRIO activates RHOA and RAC1.
- LRRC4B binds PTPRD/PTPRF/PTPRS.
- LRRC4C binds PTPRF.
- 135441582 [NPHS1] binds 135441582 [NPHS1] and KIRREL3/KIRREL1.
- KIRREL3/KIRREL1 activates CD2AP, the complex of PARD3 + PARD6G/PARD6A/PARD6B + PRKCI and CASK.
- CD2AP indirectly activates NPHS2.
- NPHS2 activates TRPC6 and ACTB/ACTG1/135452482 [ACTB_G1].
- 135441582 [NPHS1] activates CD2AP and the complex of PARD3 + PARD6G/PARD6A/PARD6B + PRKCI.
- KIRREL3/KIRREL1 binds 135441582 [NPHS1] and KIRREL3/KIRREL1.
- MAGI1/MAGI2 activates ACTB/ACTG1/135452482 [ACTB_G1].
- WASL indirectly activates ARPC5 group (ARPC5, ARPC5L, ARPC4, ARPC3, ARPC1B, ARPC1A, ACTR3B, ACTR3, ACTR2, ARPC2).
- ARPC5 group activates ACTB/ACTG1/135452482 [ACTB_G1].
- NTRK3 binds PTPRS.
- PTPRS activates CTNNB1 by dephosphorylation.
- CTNNB1 binds CDH1.
- SLITRK1 group (SLITRK1, SLITRK5, SLITRK6, SLITRK2) binds PTPRS.
- IL1RAPL1/IL1RAPL2 binds PTPRD.
- PTPRD activates MTSS1/MTSS2.
- IL1RAP binds PTPRD.
- NLGN4X group (NLGN4X, NLGN3, NLGN1, NLGN2) binds PTPRD.
- MPZ binds MPZ.
- MPZ activates 135443348 [PMP2] and PMP22.
- FGA/FGB/FGG binds 135460476 [ICAM1].
- 135460476 [ICAM1] indirectly activates PRKCA/PRKCB via Calcium cation.
- 135460476 [ICAM1] indirectly activates RHOA/RAC1.
- 135460476 [ICAM1] activates MSN/RDX/EZR and ACTN1/ACTN4.
- RHOA/RAC1 indirectly activates PTK2, BCAR1, PXN and MYLK/MYLK3/MYLK2.
- RHOA/RAC1 activates MSN/RDX/EZR and ACTN1/ACTN4.
- ACTN1/ACTN4 binds ACTB/ACTG1/135452482 [ACTB_G1].
- MSN/RDX/EZR binds ACTB/ACTG1/135452482 [ACTB_G1].
- PRKCA/PRKCB indirectly activates MAPK11 group (MAPK11, MAPK12, MAPK13, MAPK14), MAPK10/MAPK8/MAPK9 and MAPK1.
- ITGB2 binds 135460476 [ICAM1].
- SLITRK1/SLITRK3/SLITRK2 binds PTPRD.
- NECTIN3/NECTIN4/135457467 [NECTIN1] binds 135457467 [NECTIN1].
- 135457467 [NECTIN1] activates AFDN.
- AFDN activates LMO7, SSX2IP, ACTN1/ACTN4, SORBS1, VCL and CDC42.
- SSX2IP activates ACTB/ACTG1/135452482 [ACTB_G1].
- LMO7 activates ACTB/ACTG1/135452482 [ACTB_G1].
- ACTN1/ACTN4 activates ACTB/ACTG1/135452482 [ACTB_G1].
- CDC42 indirectly activates IQGAP1.
- RAP1A/RAP1B indirectly activates IQGAP1.
- SORBS1 activates ACTB/ACTG1/135452482 [ACTB_G1].
- VCL activates ACTB/ACTG1/135452482 [ACTB_G1].
- CD96 binds 135457467 [NECTIN1].
- GD1b/D-Galactosyl-N-acetyl-D-galactosaminyl-(N-acetylneuraminyl)-D-galactosyl-D-glucosylceramide/N-Acetylneuraminyl-D-galactosyl-N-acetyl-D-galactosaminyl-(N-acetylneuraminyl)-D-galactosyl-D-glucosylceramide binds 135441322 [MAG].
- 135441322 [MAG] activates TUBAL3 group (TUBAL3, TUBA8, TUBB6, TUBB3, TUBB4B, TUBB1, 135450015 [TUBA], 135450016 [TUBA], 135451972 [TUBA], 135458018 [TUBA], 135459184 [TUBA], 135459199 [TUBA], 135459256 [TUBA], 135444139 [TUBB], 135444140 [TUBB], 135460957 [TUBB]) and DYNLL1/DYNLL2/135454665 [DYNLL].
- 135457650 [SLAMF1] binds 135457650 [SLAMF1].
- 135457650 [SLAMF1] activates SH2D1A, SH2D1B, PTPN6/PTPN11, INPP5D and CSK.
- SH2D1A activates FYN/LCK.
- FYN/LCK activates PRKCQ and INPP5D by phosphorylation.
- INPP5D indirectly activates DOK2.
- DOK2 indirectly activates RASA1/135460376 [RASA1].
- SH2D1B activates FYN.
- FYN activates PLCG1/PLCG2/135444705 [PLCG1] by phosphorylation.
- PLCG1/PLCG2/135444705 [PLCG1] indirectly activates Calcium cation.
- PLCG1/PLCG2/135444705 [PLCG1] indirectly activates MAPK1.
- NECTIN3/NECTIN4/135457467 [NECTIN1] binds NECTIN3.
- NECTIN3 activates AFDN.
- NECTIN4/135457467 [NECTIN1] binds NECTIN4.
- NECTIN4 activates AFDN.
- CADM4 group (CADM4, CADM1, CADM2, CADM3, 135457467 [NECTIN1]) binds CADM3.
- CADM3 activates CASK, MPP3/PALS2 and EPB41L3/EPB41L2/EPB41L1.
- MPP3/PALS2 indirectly activates ACTB/ACTG1/135452482 [ACTB_G1].
- CASK indirectly activates ACTB/ACTG1/135452482 [ACTB_G1].
- EPB41L3/EPB41L2/EPB41L1 indirectly activates ACTB/ACTG1/135452482 [ACTB_G1].
- CADM1 group (CADM1, CADM2, NECTIN3, CADM3) binds CADM1.
- CADM1 activates CASK, MPP3/PALS2 and EPB41L3/EPB41L2/EPB41L1.
- CD2 binds 135457803 [CD48].
- 135457803 [CD48] activates SH2D1A, SH2D1B, PTPN6/PTPN11, INPP5D and CSK.
- CRTAM binds CADM1.
- GRB2 activates LCP2.
- GRB2 indirectly activates PIK3R3 group (PIK3R3, PIK3R2, PIK3R1, PIK3CA, PIK3CB, PIK3CD).
- PIK3R3 group indirectly activates AKT3/AKT1/AKT2.
- AKT3/AKT1/AKT2 inhibits FOXO1 by phosphorylation.
- LCP2 indirectly activates VAV3/VAV2.
- VAV3/VAV2 indirectly activates PLCG1/PLCG2/135444705 [PLCG1].
- GRB2 activates INPP5D.
- INPP5D indirectly inhibits MAP2K1/MAP2K2, PIK3R3 group and TRAF6.
- 135454803 [CD80] binds CD28.
- CD28 activates PIK3R3 group and GRB2.
- PIK3R3 group indirectly activates PDPK1.
- PDPK1 indirectly activates AKT3/AKT1/AKT2.
- CD86 binds CD28.
- 135457467 [NECTIN1] binds CD96.
- CD96 activates GRB2.

[Genes]
- MYLK (135450699): myosin-light-chain kinase [K00907; EC 2.7.11.18]
- MYLK3 (135452905): myosin-light-chain kinase [K00907; EC 2.7.11.18]
- MYLK2 (135456471): myosin-light-chain kinase [K00907; EC 2.7.11.18]
- PIK3CA (135451442): phosphatidylinositol-4,5-bisphosphate 3-kinase catalytic subunit alpha/beta/delta [K00922; EC 2.7.1.153]
- PIK3CB (135451673): phosphatidylinositol-4,5-bisphosphate 3-kinase catalytic subunit alpha/beta/delta [K00922; EC 2.7.1.153]
- PIK3CD (135456710): phosphatidylinositol-4,5-bisphosphate 3-kinase catalytic subunit alpha/beta/delta [K00922; EC 2.7.1.153]
- 135444705: phosphatidylinositol phospholipase C, gamma-1 [K01116; EC 3.1.4.11]
- PLCG1 (135456391): phosphatidylinositol phospholipase C, gamma-1 [K01116; EC 3.1.4.11]
- CTNNB1 (135443935): catenin beta 1 [K02105]
- PIK3R3 (135451300): phosphoinositide-3-kinase regulatory subunit alpha/beta/delta [K02649]
- PIK3R2 (135458779): phosphoinositide-3-kinase regulatory subunit alpha/beta/delta [K02649]
- PIK3R1 (135459365): phosphoinositide-3-kinase regulatory subunit alpha/beta/delta [K02649]
- PRKCA (135455217): classical protein kinase C alpha type [K02677; EC 2.7.11.13]
- GSK3B (135452449): glycogen synthase kinase-3 beta isoform X1 [K03083; EC 2.7.11.26]
- INPP5D (135451839): phosphatidylinositol 3,4,5-trisphosphate 5-phosphatase 1 [K03084; EC 3.1.3.86]
- TRAF6 (135448458): TNF receptor-associated factor 6 [K03175; EC 2.3.2.27]
- FGA (135447322): fibrinogen alpha chain [K03903]
- FGB (135447323): fibrinogen beta chain [K03904]
- FGG (135447321): fibrinogen gamma chain [K03905]
- PARD3 (135443611): partitioning defective protein 3 [K04237]
- RASA1 (135460159): Ras GTPase-activating protein 1 [K04352]
- 135460376: Ras GTPase-activating protein 1 [K04352]
- RAP1A (135458042): Ras-related protein Rap-1A [K04353]
- FGFR1 (135456901): fibroblast growth factor receptor 1 [K04362; EC 2.7.10.1]
- GRB2 (135455308): growth factor receptor-bound protein 2 [K04364]
- MAP2K1 (135452097): mitogen-activated protein kinase kinase 1 [K04368; EC 2.7.12.2]
- MAP2K2 (135458804): mitogen-activated protein kinase kinase 2 [K04369; EC 2.7.12.2]
- MAPK1 (135454736): mitogen-activated protein kinase 1 [K04371; EC 2.7.11.24]
- RAC1 (135454243): Ras-related C3 botulinum toxin substrate 1 [K04392]
- CDC42 (135456664): cell division control protein 42 homolog isoform X1 [K04393]
- 135447725: serine\/threonine-protein kinase PAK 3-like [K04409; EC 2.7.11.1]
- PAK1 (135451301): serine\/threonine-protein kinase PAK 1 [K04409; EC 2.7.11.1]
- 135460716: uncharacterized protein LOC135460716 [K04409; EC 2.7.11.1]
- PAK2 (135451454): p21-activated kinase 2 [K04410; EC 2.7.11.1]
- MAPK10 (135446814): mitogen-activated protein kinase 8/9/10 (c-Jun N-terminal kinase) [K04440; EC 2.7.11.24]
- MAPK8 (135449374): mitogen-activated protein kinase 8/9/10 (c-Jun N-terminal kinase) [K04440; EC 2.7.11.24]
- MAPK9 (135453475): mitogen-activated protein kinase 8/9/10 (c-Jun N-terminal kinase) [K04440; EC 2.7.11.24]
- MAPK11 (135442677): p38 MAP kinase [K04441; EC 2.7.11.24]
- MAPK12 (135442678): p38 MAP kinase [K04441; EC 2.7.11.24]
- MAPK13 (135458221): p38 MAP kinase [K04441; EC 2.7.11.24]
- MAPK14 (135458222): p38 MAP kinase [K04441; EC 2.7.11.24]
- AKT3 (135445789): RAC serine/threonine-protein kinase [K04456; EC 2.7.11.1]
- AKT1 (135448072): RAC serine/threonine-protein kinase [K04456; EC 2.7.11.1]
- AKT2 (135460642): RAC serine/threonine-protein kinase [K04456; EC 2.7.11.1]
- RHOA (135453058): Ras homolog gene family, member A [K04513]
- APP (135454332): amyloid beta A4 protein [K04520]
- IL1RAP (135451689): interleukin 1 receptor accessory protein [K04723]
- SCN8A (135459207): voltage-gated sodium channel type VIII alpha [K04840]
- KCNA1 (135442218): potassium voltage-gated channel Shaker-related subfamily A member 1 [K04874]
- KCNA2 (135457953): potassium voltage-gated channel Shaker-related subfamily A member 2 [K04875]
- KCNA4 (135449083): potassium voltage-gated channel Shaker-related subfamily A member 4 [K04877]
- KCNA6 (135442217): potassium voltage-gated channel Shaker-related subfamily A member 6 [K04879]
- KCNQ2 (135456284): potassium voltage-gated channel KQT-like subfamily member 2 [K04927]
- KCNQ3 (135444678): potassium voltage-gated channel KQT-like subfamily member 3 [K04928]
- TRPC6 (135450423): transient receptor potential cation channel subfamily C member 6 [K04969]
- KDR (135446532): kinase insert domain protein receptor [K05098; EC 2.7.10.1]
- NTRK3 (135452090): neurotrophic tyrosine kinase, receptor type 3 [K05101; EC 2.7.10.1]
- IL1RAPL1 (135444935): interleukin 1 receptor accessory protein-like [K05170]
- IL1RAPL2 (135447582): interleukin 1 receptor accessory protein-like [K05170]
- 135454803: CD80 antigen [K05412]
- CD86 (135442719): CD86 antigen [K05413]
- BAIAP2 (135455272): BAI1-associated protein 2 [K05627]
- MAGI2 (135442762): atrophin-1 interacting protein 1 [K05629]
- MAGI1 (135453337): atrophin-1 interacting protein 3 (BAI1-associated protein 1) [K05631]
- CDH1 (135452657): cadherin-1 [K05689]
- 135452482: actin, cytoplasmic type 5 [K05692]
- ACTB (135454020): actin, cytoplasmic 1 [K05692]
- ACTG1 (135455341): actin, cytoplasmic 2 [K05692]
- PTPRF (135451103): receptor-type tyrosine-protein phosphatase F [K05695; EC 3.1.3.48]
- PTPN6 (135453065): tyrosine-protein phosphatase non-receptor type 6 [K05697; EC 3.1.3.48]
- ACTN1 (135448084): actinin alpha 1/4 [K05699]
- ACTN4 (135461113): actinin alpha 1/4 [K05699]
- VCL (135449721): vinculin [K05700]
- AFDN (135445712): afadin [K05702]
- FYN (135445450): tyrosine-protein kinase Fyn [K05703; EC 2.7.10.2]
- SRC (135456093): tyrosine-protein kinase Src [K05704; EC 2.7.10.2]
- ITGB1 (135443615): integrin beta 1 [K05719]
- PTK2 (135444691): focal adhesion kinase 1 [K05725; EC 2.7.10.2]
- BCAR1 (135452676): breast cancer anti-estrogen resistance 1 [K05726]
- CSK (135452387): C-terminal Src kinase [K05728; EC 2.7.10.4]
- VAV3 (135450912): guanine nucleotide exchange factor VAV [K05730]
- VAV2 (135454885): guanine nucleotide exchange factor VAV [K05730]
- 135441452: serine/threonine-protein kinase PAK 3-like [K05733; EC 2.7.11.1]
- 135441719: LOW QUALITY PROTEIN: uncharacterized protein LOC135441719 [K05733; EC 2.7.11.1]
- 135455541: serine/threonine-protein kinase PAK 1-like [K05733; EC 2.7.11.1]
- 135460135: serine/threonine-protein kinase PAK 3-like [K05733; EC 2.7.11.1]
- 135460714: serine/threonine-protein kinase PAK 3-like [K05733; EC 2.7.11.1]
- 135461039: serine/threonine-protein kinase PAK 3-like [K05733; EC 2.7.11.1]
- PAK6 (135448884): p21-activated kinase 6 [K05735; EC 2.7.11.1]
- PAK5 (135446191): p21-activated kinase 5 [K05736; EC 2.7.11.1]
- GIT1 (135455942): G protein-coupled receptor kinase interactor 1 [K05737]
- ARPC5 (135451227): actin related protein 2/3 complex, subunit 5 [K05754]
- ARPC5L (135454948): actin related protein 2/3 complex, subunit 5 [K05754]
- ARPC4 (135453306): actin related protein 2/3 complex, subunit 4 [K05755]
- ARPC3 (135454705): actin related protein 2/3 complex, subunit 3 [K05756]
- ARPC1B (135454047): actin related protein 2/3 complex, subunit 1A/1B [K05757]
- ARPC1A (135454224): actin related protein 2/3 complex, subunit 1A/1B [K05757]
- ARPC2 (135450708): actin related protein 2/3 complex, subunit 2 [K05758]
- PXN (135454431): paxillin [K05760]
- RDX (135450103): radixin [K05762]
- MSN (135447616): moesin [K05763]
- LYN (135444440): tyrosine-protein kinase Lyn [K05854; EC 2.7.10.2]
- LCK (135457274): tyrosine-protein kinase Lck [K05856; EC 2.7.10.2]
- PLCG2 (135452876): phosphatidylinositol phospholipase C, gamma-2 [K05859; EC 3.1.4.11]
- PRKCI (135451758): atypical protein kinase C iota type [K06069; EC 2.7.11.13]
- 135457467: poliovirus receptor-related protein 1 [K06081]
- LMO7 (135447965): F-box protein 20 [K06084]
- SSX2IP (135451228): afadin- and alpha-actinin-binding protein [K06085]
- SORBS1 (135450004): sorbin and SH3 domain containing protein 1 [K06086]
- F11R (135457834): junctional adhesion molecule 1 [K06089]
- PARD6G (135444287): partitioning defective 6 homolog gamma [K06093]
- PARD6A (135452812): partitioning defective 6 homolog alpha isoform X1 [K06093]
- PARD6B (135456315): partitioning defective 6 homolog beta [K06093]
- MPDZ (135459286): multiple PDZ domain protein [K06095]
- TJP2 (135460069): tight junction protein 2 [K06098]
- CASK (135444547): calcium/calmodulin-dependent serine protein kinase [K06103; EC 2.7.11.1]
- SPTAN1 (135454904): spectrin alpha, non-erythrocytic (fodrin) [K06114]
- SPTBN1 (135446143): spectrin beta, non-erythrocytic 1/4/5 [K06115]
- SPTBN5 (135448361): spectrin beta, non-erythrocytic 1/4/5 [K06115]
- SPTBN4 (135461023): spectrin beta, non-erythrocytic 1/4/5 [K06115]
- PDPK1 (135454163): 3-phosphoinositide dependent protein kinase-1 [K06276; EC 2.7.11.1]
- CD2 (135454908): T-cell surface glycoprotein CD2 [K06449]
- 135460554: integrin alpha X [K06462]
- ITGB2 (135450544): integrin beta 2 [K06464]
- CD28 (135450258): CD28 antigen [K06470]
- 135457803: CD48 antigen [K06479]
- ITGA4 (135450336): integrin alpha 4 [K06483]
- ITGA5 (135459063): integrin alpha 5 [K06484]
- 135460476: intercellular adhesion molecule 1 [K06490]
- NCAM2 (135454414): neural cell adhesion molecule [K06491]
- NCAM1 (135457536): neural cell adhesion molecule [K06491]
- ITGB3 (135458623): integrin beta 3 [K06493]
- CD96 (135442816): CD96 antigen [K06517]
- 135457650: signaling lymphocytic activation molecule family member 1 [K06536]
- NECTIN3 (135442208): poliovirus receptor-related protein 3 [K06592]
- NECTIN4 (135457737): poliovirus receptor-related 4 [K06593]
- ABL1 (135454911): abelson tyrosine-protein kinase 1 [K06619; EC 2.7.10.2]
- NRP1 (135443613): neuropilin 1 [K06724]
- JAM2 (135454372): junctional adhesion molecule 2 [K06735]
- CDH2 (135444404): cadherin-2 [K06736]
- ROBO1 (135454592): roundabout, axon guidance receptor 1 [K06753]
- ROBO2 (135454568): roundabout, axon guidance receptor 2 [K06754]
- ROBO3 (135457560): roundabout, axon guidance receptor 3 [K06755]
- NRCAM (135442618): neuronal cell adhesion molecule [K06756]
- NFASC (135458023): neurofascin [K06757]
- CNTN1 (135442617): contactin 1 [K06759]
- MPZ (135457744): myelin protein zero [K06770]
- 135441322: myelin associated glycoprotein [K06771]
- PTPRD (135460030): receptor-type tyrosine-protein phosphatase delta [K06777; EC 3.1.3.48]
- PTPRS (135458767): receptor-type tyrosine-protein phosphatase S [K06778; EC 3.1.3.48]
- CADM3 (135457575): cell adhesion molecule 3 [K06780]
- CADM1 (135457510): cell adhesion molecule 1 [K06781]
- CADM2 (135454662): cell adhesion molecule 2 [K06782]
- CADM4 (135461053): cell adhesion molecule 4 [K06783]
- ROBO4 (135457561): roundabout, axon guidance receptor 4 [K06784]
- JAM3 (135457392): junctional adhesion molecule 3 [K06785]
- IGSF5 (135442321): junctional adhesion molecule 4 [K06786]
- 135457385: endothelial cell adhesion molecule [K06787]
- CXADR (135454426): coxsackievirus and adenovirus receptor [K06788]
- CLMP (135457487): adipocyte-specific adhesion molecule [K06789]
- NRP2 (135450702): neuropilin 2 [K06819]
- PLXNA4 (135442823): plexin A [K06820]
- PLXNA1 (135453420): plexin A [K06820]
- PLXNA2 (135458245): plexin A [K06820]
- SLIT1 (135449355): slit 1 [K06838]
- SLIT2 (135447087): slit 2 [K06839]
- NTN3 (135454264): netrin 1 [K06843]
- NTN1 (135455526): netrin 1 [K06843]
- FOXO1 (135449050): forkhead box protein O1 [K07201]
- PTPN11 (135454619): tyrosine-protein phosphatase non-receptor type 11 [K07293; EC 3.1.3.48]
- LCP2 (135453684): lymphocyte cytosolic protein 2 [K07361]
- 135450015: tubulin alpha-5 chain [K07374]
- 135450016: tubulin alpha-4A chain-like [K07374]
- 135451972: tubulin alpha-3 chain-like [K07374]
- 135458018: tubulin alpha-8 chain [K07374]
- TUBAL3 (135458228): tubulin alpha chain-like 3 [K07374]
- 135459184: tubulin alpha-1B chain [K07374]
- 135459199: tubulin alpha-1A chain [K07374]
- 135459256: tubulin alpha-1C chain [K07374]
- TUBA8 (135459472): tubulin alpha-8 chain [K07374]
- 135444139: tubulin beta-2 chain [K07375]
- 135444140: tubulin beta-1 chain [K07375]
- TUBB6 (135444333): tubulin beta-6 chain [K07375]
- TUBB3 (135452666): tubulin beta-3 chain [K07375]
- TUBB4B (135454872): tubulin beta-4B chain [K07375]
- TUBB1 (135456342): tubulin beta-1 chain [K07375]
- 135460957: tubulin beta chain [K07375]
- NLGN4X (135445796): neuroligin [K07378]
- NLGN3 (135447935): neuroligin [K07378]
- NLGN1 (135451503): neuroligin [K07378]
- NLGN2 (135460793): neuroligin [K07378]
- CNTNAP1 (135458671): contactin associated protein 1 [K07379]
- CNTNAP2 (135443989): contactin associated protein-like 2 [K07380]
- UNC5C (135446778): netrin receptor unc-5 [K07521]
- UNC5B (135449605): netrin receptor unc-5 [K07521]
- UNC5A (135453887): netrin receptor unc-5 [K07521]
- UNC5D (135456899): netrin receptor unc-5 [K07521]
- LRRC4C (135448442): netrin-G1 ligand [K07523]
- SRGAP1 (135442257): SLIT-ROBO Rho GTPase activating protein [K07526]
- SRGAP3 (135453445): SLIT-ROBO Rho GTPase activating protein [K07526]
- SRGAP2 (135458271): SLIT-ROBO Rho GTPase activating protein [K07526]
- RAP1B (135442277): Ras-related protein Rap-1B [K07836]
- ARF6 (135449195): ADP-ribosylation factor 6 [K07941]
- SH2D1B (135442851): SH2 domain-containing protein 1B [K07989]
- SH2D1A (135447740): SH2 domain-containing protein 1A [K07990]
- EZR (135445582): ezrin [K08007]
- RAPGEF2 (135446643): Rap guanine nucleotide exchange factor 2 [K08018]
- RAPGEF6 (135453593): Rap guanine nucleotide exchange factor 6 [K08020]
- PTPRZ1 (135442659): receptor-type tyrosine-protein phosphatase zeta [K08114; EC 3.1.3.48]
- TRIO (135444199): triple functional domain protein [K08810; EC 2.7.11.1]
- ANK2 (135446919): ankyrin-2 [K09255]
- ANK3 (135449908): ankyrin-3 [K09259]
- MYH9 (135442566): myosin heavy chain 9/10/11/14 [K10352]
- MYH11 (135454002): myosin heavy chain 9/10/11/14 [K10352]
- MYH10 (135455520): myosin heavy chain 9/10/11/14 [K10352]
- DYNLL1 (135454651): dynein light chain LC8-type [K10418]
- 135454665: dynein light chain LC8-type [K10418]
- DYNLL2 (135455765): dynein light chain LC8-type [K10418]
- MYL6 (135459038): myosin light chain 6 [K12751]
- CD2AP (135445409): CD2-associated protein [K13738]
- RIMS1 (135445236): regulating synaptic membrane exocytosis protein 1 [K15291]
- ERC1 (135459770): ELKS/RAB6-interacting/CAST family member 1 [K16072]
- LRRC4B (135442083): netrin-G3 ligand [K16360]
- CRTAM (135457511): cytotoxic and regulatory T-cell molecule [K16361]
- GLDN (135452041): gliomedin [K16364]
- IQGAP1 (135452121): Ras GTPase-activating-like protein IQGAP1 [K16848]
- ACTR2 (135445956): actin-related protein 2 [K17260]
- PRKCQ (135442815): novel protein kinase C theta type [K18052; EC 2.7.11.13]
- NPHS2 (135451083): podocin [K18268]
- ACTR3B (135443574): actin-related protein 3 [K18584]
- ACTR3 (135450382): actin-related protein 3 [K18584]
- PMP22 (135455318): peripheral myelin protein 22 [K19289]
- PRKCB (135454306): classical protein kinase C beta type [K19662; EC 2.7.11.13]
- MTSS1 (135444664): metastasis suppressor protein 1 [K20128]
- MTSS2 (135452593): metastasis suppressor protein 1 [K20128]
- DOK2 (135457016): docking protein 2 [K20234]
- GRIP1 (135442271): glutamate receptor-interacting protein [K20251]
- GRIP2 (135453462): glutamate receptor-interacting protein [K20251]
- CASKIN1 (135454262): CASK-interacting protein [K21952]
- CASKIN2 (135455404): CASK-interacting protein [K21952]
- WASL (135442667): neural Wiskott-Aldrich syndrome protein [K23612]
- 135460260: spectrin beta, non-erythrocytic 2 [K23932]
- EPB41L3 (135444358): band 4.1-like protein 1/2/3 [K23961]
- EPB41L2 (135445515): band 4.1-like protein 1/2/3 [K23961]
- EPB41L1 (135456068): band 4.1-like protein 1/2/3 [K23961]
- MPP3 (135458543): MAGUK p55 subfamily member 3 [K24049]
- 135441582: nephrin [K24496]
- 135443348: myelin P2 protein [K24977]
- SLITRK1 (135447807): SLIT and NTRK-like protein 1 [K25832]
- SLITRK2 (135447958): SLIT and NTRK-like protein 2 [K25833]
- SLITRK3 (135451799): SLIT and NTRK-like protein 3 [K25834]
- SLITRK5 (135447779): SLIT and NTRK-like protein 5 [K25836]
- SLITRK6 (135447798): SLIT and NTRK-like protein 6 [K25837]
- KIRREL3 (135457540): Kirrel/Neph family protein [K25874]
- KIRREL1 (135457778): Kirrel/Neph family protein [K25874]
- PPFIA2 (135442319): liprin-alpha [K26226]
- PPFIA1 (135449042): liprin-alpha [K26226]
- PPFIA4 (135457992): liprin-alpha [K26226]
- 135457362: junctional adhesion molecule-like [K28137]
- PALS2 (135443816): MAGUK p55 subfamily member 6 [K28619]
